# Inositol phosphate metabolism - Rouxiella chamberiensis
KEGG pathway rcb00562
Organism: Rouxiella chamberiensis (Prokaryotes > Bacteria > Enterobacteria > Rouxiella)
The steps and any description are KEGG's general ones. This genome's genes are matched to them by orthology.
Class: Metabolism > Carbohydrate metabolism

## Reactions
1D-myo-Inositol 3-phosphate => myo-Inositol. 1D-myo-Inositol 3-phosphate + H2O <=> myo-Inositol + Orthophosphate (R01187, EC 3.1.3.25). Catalysed by myo-inositol-1(or 4)-monophosphatase: O1V66_15475, suhB (O1V66_00630).
Inositol 1-phosphate => myo-Inositol. Inositol 1-phosphate + H2O <=> myo-Inositol + Orthophosphate (R01185, EC 3.1.3.25). Catalysed by myo-inositol-1(or 4)-monophosphatase: O1V66_15475, suhB.
myo-Inositol <=> 2,4,6/3,5-Pentahydroxycyclohexanone. myo-Inositol + NAD+ <=> 2,4,6/3,5-Pentahydroxycyclohexanone + NADH + H+ (R01183, EC 1.1.1.18). Catalysed by myo-inositol 2-dehydrogenase / D-chiro-inositol 1-dehydrogenase: iolG (O1V66_06425).
2,4,6/3,5-Pentahydroxycyclohexanone <=> 3D-3,5/4-Trihydroxycyclohexane-1,2-dione. 2,4,6/3,5-Pentahydroxycyclohexanone <=> 3D-3,5/4-Trihydroxycyclohexane-1,2-dione + H2O (R02782, EC 4.2.1.44). Catalysed by inosose dehydratase: iolE (O1V66_08585).
3D-3,5/4-Trihydroxycyclohexane-1,2-dione => 5-Deoxy-D-glucuronate. 3D-3,5/4-Trihydroxycyclohexane-1,2-dione + H2O <=> 5-Deoxy-D-glucuronate (R08603, EC 3.7.1.22). Catalysed by 3D-(3,5/4)-trihydroxycyclohexane-1,2-dione acylhydrolase (decyclizing): iolD (O1V66_01415).
5-Deoxy-D-glucuronate <=> 2-Deoxy-5-keto-D-gluconic acid (R08503, EC 5.3.1.30). Catalysed by 5-deoxy-glucuronate isomerase: iolB (O1V66_00340).
3-Oxopropanoate => Acetyl-CoA. 3-Oxopropanoate + CoA + NAD+ <=> Acetyl-CoA + CO2 + NADH + H+ (R00705, EC 1.2.1.18, 1.2.1.27). Catalysed by malonate-semialdehyde dehydrogenase (acetylating) / methylmalonate-semialdehyde dehydrogenase: O1V66_00345.
3-Oxopropanoate => Acetyl-CoA. 3-Oxopropanoate + CoA + NADP+ <=> Acetyl-CoA + CO2 + NADPH + H+ (R00706, EC 1.2.1.18). Catalysed by malonate-semialdehyde dehydrogenase (acetylating) / methylmalonate-semialdehyde dehydrogenase: O1V66_00345.
Glycerone phosphate => D-Glyceraldehyde 3-phosphate. D-Glyceraldehyde 3-phosphate <=> Glycerone phosphate (R01015, EC 5.3.1.1). Catalysed by triosephosphate isomerase (TIM): tpiA (O1V66_16705), O1V66_01095.
myo-Inositol 4-phosphate => myo-Inositol. myo-Inositol 4-phosphate + H2O <=> myo-Inositol + Orthophosphate (R01186, EC 3.1.3.25). Catalysed by myo-inositol-1(or 4)-monophosphatase: O1V66_15475, suhB.
1D-chiro-Inositol <=> 1-Keto-D-chiro-inositol. 1D-chiro-Inositol + NAD+ <=> 1-Keto-D-chiro-inositol + NADH + H+ (R09951, EC 1.1.1.369). Catalysed by myo-inositol 2-dehydrogenase / D-chiro-inositol 1-dehydrogenase: iolG.
